MapMan bin: Photosynthesis > photophosphorylation > photosystem II
Species: Solanum lycopersicum
Database: MapMan bin assignment (PLAZA 5.0)
Identifier: 1.1.1
Parent bin: Photosynthesis > photophosphorylation
Child terms with annotated genes: Photosynthesis > photophosphorylation > photosystem II > LHC-II complex (16); Photosynthesis > photophosphorylation > photosystem II > PS-II complex (37); Photosynthesis > photophosphorylation > photosystem II > assembly (33); Photosynthesis > photophosphorylation > photosystem II > repair and reassembly cycle (11); Photosynthesis > photophosphorylation > photosystem II > photosynthetic acclimation (30)

Photosynthesis > photophosphorylation > photosystem II > LHC-II complex (16):
CAB-10A, Cab-1A, Cab-1D, Cab-3C, CAB13, CAB1B, CAB5, CAB9, CBP1, LHCP, LOC101249002, LOC101267774, LOC101268123, Solyc03g005770.3, Solyc04g082920.4, Solyc07g047850.3

Photosynthesis > photophosphorylation > photosystem II > PS-II complex (37):
- PSBO (oxygen-evolving enhancer protein 1, chloroplastic)
- Solyc12g150101.1
- Solyc09g065910.3
- Solyc11g050770.1
- Solyc00g500200.1
- Solyc00g500296.1
- Solyc00g500072.1
- Solyc00g500293.1
- Solyc00g500024.1
- Solyc10g017950.2
- Solyc00g500071.1
- Solyc00g500021.1
- Solyc00g500202.1
- Solyc11g006675.1
- PSBP (photosystem II 23 kDa protein)
- Solyc00g500068.1
- LOC101252753 (photosystem II 10 kDa polypeptide, chloroplastic)
- Solyc00g500054.1
- PSBR (PSII polypeptide)
- LOC101255525 (photosystem II 5 kDa protein, chloroplastic-like)
- OEE1 (oxygen-evolving enhancer protein 1, chloroplastic)
- PsbQ (photosystem II oxygen-evolving complex protein 3)
- Solyc00g500132.1
- Solyc05g025600.1
- Solyc00g500026.1
- psbZ (photosystem II protein Z)
- Solyc00g500049.1
- Solyc00g500206.1
- Solyc00g500331.1
- LOC101257676 (photosystem II reaction center W protein, chloroplastic)
- Solyc00g500136.1
- Solyc07g150117.1
- Solyc09g064580.2
- LOC101258049 (photosystem II 5 kDa protein, chloroplastic)
- Solyc10g045230.1
- Solyc00g500329.1
- Solyc00g500130.1

Photosynthesis > photophosphorylation > photosystem II > assembly (33):
- LOC101257824 (membrane-associated protein VIPP1, chloroplastic)
- LOC101258354 (uncharacterized LOC101258354)
- LOC101248227 (light-harvesting complex-like protein 3 isotype 2, chloroplastic)
- FKBP20-2 (peptidyl-prolyl cis-trans isomerase FKBP20-2, chloroplastic)
- LOC101268617 (uncharacterized LOC101268617)
- LOC101245698 (uncharacterized LOC101245698)
- LOC101263137 (protein HIGH CHLOROPHYLL FLUORESCENCE PHENOTYPE 173, chloroplastic)
- LOC101257480 (protein LPA3)
- LOC101259223 (light-harvesting complex-like protein OHP2, chloroplastic)
- Solyc07g054290.1
- LOC101267576 (uncharacterized LOC101267576)
- LOC101250094 (protein LPA2)
- LOC101247899 (light-harvesting complex-like protein 3 isotype 2, chloroplastic)
- LOC101252117 (protein LOW PSII ACCUMULATION 1, chloroplastic)
- LOC101259028 (uncharacterized protein PAM68-like)
- LOC101258104 (UPF0603 protein At1g54780, chloroplastic)
- LOC101262936 (uncharacterized LOC101262936)
- Solyc07g063190.3
- Solyc04g071930.4
- VKOR (vitamin K epoxide reductase)
- LOC101260611 (sec-independent protein translocase protein TATB, chloroplastic)
- LOC101262362 (thioredoxin M3, chloroplastic)
- LOC101262449 (light-harvesting complex-like protein OHP1, chloroplastic)
- LOC101245880 (photosystem II reaction center Psb28 protein)
- LOC101260362 (light-harvesting complex-like protein 3 isotype 1, chloroplastic)
- LOC101251832 (thylakoid membrane protein TERC, chloroplastic)
- LOC101259493 (photosystem II stability/assembly factor HCF136, chloroplastic)
- LOC101261858 (uncharacterized LOC101261858)
- LOC101260586 (protein disulfide-isomerase SCO2)
- LOC101249435 (uncharacterized LOC101249435)
- Solyc07g054820.4
- Solyc01g112060.4
- Solyc02g093620.2

Photosynthesis > photophosphorylation > photosystem II > repair and reassembly cycle (11):
- ELIP (early light inducible protein)
- ftsH6 (FtsH protease)
- LOC100037730 (FtsH-like protein precursor)
- LOC101249229 (peptidyl-prolyl cis-trans isomerase CYP38, chloroplastic)
- LOC101256588 (protein HHL1, chloroplastic)
- LOC101259227 (psbP-like protein 1, chloroplastic)
- LOC543930 (PSII-associated proline-rich protein)
- Solyc01g005520.4
- Solyc07g055320.4
- Solyc09g082700.2
- SPA (protein SPA)

Photosynthesis > photophosphorylation > photosystem II > photosynthetic acclimation (30):
- LOC101245045 (uncharacterized LOC101245045)
- LOC101246535 (probable protein phosphatase 2C 26)
- LOC101248140 (protein CURVATURE THYLAKOID 1A, chloroplastic)
- LOC101249276 (protein CURVATURE THYLAKOID 1C, chloroplastic)
- LOC101250395 (stress enhanced protein 2, chloroplastic)
- LOC101251157 (serine/threonine-protein kinase STN7, chloroplastic)
- LOC101251929 (protein SUPPRESSOR OF QUENCHING 1, chloroplastic)
- LOC101252214 (uncharacterized protein At5g02240)
- LOC101252927 (stress enhanced protein 1-like protein)
- LOC101253410 (uncharacterized protein At5g02240)
- LOC101255370 (uncharacterized LOC101255370)
- LOC101256756 (uncharacterized LOC101256756)
- LOC101259692 (serine/threonine-protein kinase STN8, chloroplastic)
- LOC101260274 (protein CURVATURE THYLAKOID 1A, chloroplastic-like)
- LOC101260607 (chloroplastic lipocalin)
- LOC101262260 (protein CURVATURE THYLAKOID 1B, chloroplastic)
- LOC101262532 (uncharacterized LOC101262532)
- LOC101262783 (protein CURVATURE THYLAKOID 1A, chloroplastic)
- LOC101262900 (protein phosphatase 2C 57)
- LOC101268563 (uncharacterized LOC101268563)
- LOC101268824 (uncharacterized LOC101268824)
- psbS (photosystem II subunit S)
- Solyc00g500020.1
- Solyc00g500067.1
- Solyc01g097860.4
- Solyc07g042820.3
- Solyc10g074910.2
- Solyc12g009600.2
- VDE (violaxanthin de-epoxidase)
- ZEP (zeaxanthin epoxidase, chloroplastic)
